One subsystem of AGORA2 Escherichia coli FDAARGOS 170, a genome-scale metabolic model of Escherichia coli FDAARGOS 170, version 2.01: 9 reactions and 11 genes.

- (S)-3-hydroxybutanoyl-CoA(4-) <=> (R)-3-hydroxybutanoyl-CoA(4-) in the cytosol. (S)-3-Hydroxybutanoyl-coa[c] 3-epimerase (EC 5.1.2.3), encoded by Escherichia_coli_FDAARGOS_170__.RAST.CDS.287 or Escherichia_coli_FDAARGOS_170__.RAST.CDS.1934. MetaNetX MNXR6494.
- Acetoacetyl-CoA + Acetate <=> Acetoacetate + Acetyl-CoA in the cytosol. Acetyl-CoA:acetoacetyl-CoA transferase, reversible (EC 2.8.3.8), encoded by (Escherichia_coli_FDAARGOS_170__.RAST.CDS.2053 or Escherichia_coli_FDAARGOS_170__.RAST.CDS.5145 or Escherichia_coli_FDAARGOS_170__.RAST.CDS.2747) and (Escherichia_coli_FDAARGOS_170__.RAST.CDS.2747 or Escherichia_coli_FDAARGOS_170__.RAST.CDS.5145 or Escherichia_coli_FDAARGOS_170__.RAST.CDS.2052). MetaNetX MNXR340.
- (R)-3-hydroxybutyrate + Nicotinamide adenine dinucleotide <=> Acetoacetate + proton + Nicotinamide adenine dinucleotide - reduced in the cytosol. (R)-3-Hydroxybutanoate:NAD+ oxidoreductase (EC 1.1.1.30), encoded by Escherichia_coli_FDAARGOS_170__.RAST.CDS.1606. MetaNetX MNXR943.
- Acetate + Butanoyl-CoA <=> Acetyl-CoA + Butyrate in the cytosol. Acetyl-CoA:butyrate-CoA transferase, reversible (EC 2.8.3.8), encoded by (Escherichia_coli_FDAARGOS_170__.RAST.CDS.5145 or Escherichia_coli_FDAARGOS_170__.RAST.CDS.2747 or Escherichia_coli_FDAARGOS_170__.RAST.CDS.2052) and (Escherichia_coli_FDAARGOS_170__.RAST.CDS.2747 or Escherichia_coli_FDAARGOS_170__.RAST.CDS.5145 or Escherichia_coli_FDAARGOS_170__.RAST.CDS.2053). MetaNetX MNXR980.
- Flavin adenine dinucleotide oxidized + glutaryl-CoA(5-) + proton => crotonoyl-CoA(4-) + Carbon dioxide + Flavin adenine dinucleotide reduced in the cytosol. glutaryl-CoA dehydrogenase (EC 1.3.8.6), no gene assigned. MetaNetX MNXR83034.
- crotonoyl-CoA(4-) + proton + Nicotinamide adenine dinucleotide - reduced <=> Butanoyl-CoA + Nicotinamide adenine dinucleotide in the cytosol. acyl-CoA dehydrogenase (butanoyl-CoA) (EC 1.3.8.1), encoded by Escherichia_coli_FDAARGOS_170__.RAST.CDS.4289. MetaNetX MNXR410.
- D-Malate + Nicotinamide adenine dinucleotide => Carbon dioxide + Nicotinamide adenine dinucleotide - reduced + Pyruvate in the cytosol. malate decarboxylating oxidoreductase (decarboxylating) (EC 1.1.1.83), encoded by Escherichia_coli_FDAARGOS_170__.RAST.CDS.2634 and Escherichia_coli_FDAARGOS_170__.RAST.CDS.2634. MetaNetX MNXR3382.
- Water + Nicotinamide adenine dinucleotide + Succinic semialdehyde <=> 2 proton + Nicotinamide adenine dinucleotide - reduced + Succinate in the cytosol. succinate-semialdehyde dehydrogenase (NAD), reversible (EC 1.2.1.16, 1.2.1.24), encoded by Escherichia_coli_FDAARGOS_170__.RAST.CDS.2908. MetaNetX MNXR4909.
- Water + Nicotinamide adenine dinucleotide phosphate + Succinic semialdehyde <=> 2 proton + Nicotinamide adenine dinucleotide phosphate - reduced + Succinate in the cytosol. succinate-semialdehyde dehydrogenase (NADP), reversible (EC 1.2.1.16), encoded by Escherichia_coli_FDAARGOS_170__.RAST.CDS.1689. MetaNetX MNXR4910.

Subsystem: Butanoate metabolism